Propanoate degradation in Nitratifractor salsuginis DSM 16511

Class: Organic acid metabolism. Proteins placed by automatic annotation (unreviewed entries).

Member: aconitate hydratase (EC 4.2.1.3); 2-methylisocitrate dehydratase (EC 4.2.1.99). Genes: Nitsa_0783 (E6X2B3)
  citrate = D-threo-isocitrate [RHEA:10336]
  (2S,3R)-3-hydroxybutane-1,2,3-tricarboxylate = 2-methyl-cis-aconitate + H2O [RHEA:17941]
